A KEGG organism pathway
Organism: Sordaria macrospora (Eukaryotes > Fungi > Ascomycetes > Sordariomycetes)
Derived from the reference map by orthology, which does not show that the pathway is active here.

[Reaction sequence 1]
(1) trans,trans-Farnesyl diphosphate => Presqualene diphosphate. 2 trans,trans-Farnesyl diphosphate <=> Diphosphate + Presqualene diphosphate (R00702, EC 2.5.1.21). Catalysed by farnesyl-diphosphate farnesyltransferase: SMAC_07413.
(2) Presqualene diphosphate => Squalene. Presqualene diphosphate + NADPH + H+ <=> Diphosphate + Squalene + NADP+ (R02872, EC 2.5.1.21). Catalysed by farnesyl-diphosphate farnesyltransferase: SMAC_07413.
(3) Squalene => (S)-2,3-Epoxysqualene. Squalene + Oxygen + [Reduced NADPH---hemoprotein reductase] <=> (S)-2,3-Epoxysqualene + [Oxidized NADPH---hemoprotein reductase] + H2O (R02874, EC 1.14.14.17). Catalysed by squalene monooxygenase: SMAC_00934.
(4) (S)-2,3-Epoxysqualene <=> Lanosterol (R03199, EC 5.4.99.7). Catalysed by lanosterol synthase: SMAC_03193.
(5) Lanosterol => 4,4-Dimethyl-5alpha-cholesta-8,14,24-trien-3beta-ol. Lanosterol + 3 [Reduced NADPH---hemoprotein reductase] + 3 Oxygen <=> 4,4-Dimethyl-5alpha-cholesta-8,14,24-trien-3beta-ol + Formate + 3 [Oxidized NADPH---hemoprotein reductase] + 4 H2O (R05640, EC 1.14.14.154). Catalysed by sterol 14alpha-demethylase: SMAC_05737.
(6) 4,4-Dimethyl-5alpha-cholesta-8,14,24-trien-3beta-ol => 14-Demethyllanosterol. 14-Demethyllanosterol + NADP+ <=> 4,4-Dimethyl-5alpha-cholesta-8,14,24-trien-3beta-ol + NADPH + H+ (R05639, EC 1.3.1.70). Catalysed by Delta14-sterol reductase: SMAC_04520.
(7) 14-Demethyllanosterol => 4alpha-Methylzymosterol-4-carboxylate. 14-Demethyllanosterol + 6 Ferrocytochrome b5 + 3 Oxygen + 6 H+ <=> 4alpha-Methylzymosterol-4-carboxylate + 6 Ferricytochrome b5 + 4 H2O (R07509, EC 1.14.18.9). Catalysed by methylsterol monooxygenase: SMAC_00952.
(8) 4alpha-Methylzymosterol-4-carboxylate => 3-Keto-4-methylzymosterol. 4alpha-Methylzymosterol-4-carboxylate + NADP+ <=> 3-Keto-4-methylzymosterol + NADPH + H+ + CO2 (R07494, EC 1.1.1.170). Catalysed by sterol-4alpha-carboxylate 3-dehydrogenase (decarboxylating): SMAC_04350.
(9) 3-Keto-4-methylzymosterol => 4alpha-Methylzymosterol. 3-Keto-4-methylzymosterol + NADPH + H+ <=> 4alpha-Methylzymosterol + NADP+ (R07495, EC 1.1.1.270). Catalysed by 3-keto steroid reductase: SMAC_07919.
(10) 4alpha-Methylzymosterol => 4alpha-Carboxy-5alpha-cholesta-8,24-dien-3beta-ol. 4alpha-Methylzymosterol + 6 Ferrocytochrome b5 + 3 Oxygen + 6 H+ <=> 4alpha-Carboxy-5alpha-cholesta-8,24-dien-3beta-ol + 6 Ferricytochrome b5 + 4 H2O (R12403, EC 1.14.18.9). Catalysed by methylsterol monooxygenase: SMAC_00952.
(11) 4alpha-Carboxy-5alpha-cholesta-8,24-dien-3beta-ol => Zymosterone. 4alpha-Carboxy-5alpha-cholesta-8,24-dien-3beta-ol + NADP+ <=> Zymosterone + NADPH + H+ + CO2 (R12404, EC 1.1.1.170). Catalysed by sterol-4alpha-carboxylate 3-dehydrogenase (decarboxylating): SMAC_04350.
(12) Zymosterone => Zymosterol. Zymosterone + NADPH + H+ <=> Zymosterol + NADP+ (R12405, EC 1.1.1.270). Catalysed by 3-keto steroid reductase: SMAC_07919.
(13) Zymosterol => Fecosterol. S-Adenosyl-L-methionine + Zymosterol <=> S-Adenosyl-L-homocysteine + Fecosterol (R04427, EC 2.1.1.41). Catalysed by sterol 24-C-methyltransferase: SMAC_05969, SMAC_01214.
(14) Fecosterol <=> Episterol (R07497). Catalysed by C-8 sterol isomerase: SMAC_04431.
(15) Episterol => 5-Dehydroepisterol. Episterol + 2 Ferrocytochrome b5 + Oxygen + 2 H+ <=> 5-Dehydroepisterol + 2 Ferricytochrome b5 + 2 H2O (R07491, EC 1.14.19.20). Catalysed by Delta7-sterol 5-desaturase: SMAC_07109, SMAC_08592.
(16) 5-Dehydroepisterol => Ergosta-5,7,22,24(28)-tetraen-3beta-ol. 5-Dehydroepisterol + NADPH + H+ + Oxygen <=> Ergosta-5,7,22,24(28)-tetraen-3beta-ol + NADP+ + 2 H2O (R07506, EC 1.14.19.41). Catalysed by sterol 22-desaturase: SMAC_01710.
(17) Ergosta-5,7,22,24(28)-tetraen-3beta-ol => Ergosterol. Ergosterol + NADP+ <=> Ergosta-5,7,22,24(28)-tetraen-3beta-ol + NADPH + H+ (R05641, EC 1.3.1.71). Catalysed by Delta24(24(1))-sterol reductase: SMAC4_12855 (90947739).
(18) Ergosterol => Vitamin D2. Ergosterol + hn <=> Vitamin D2 (R03677). Non-enzymatic.

[Reaction sequence 2 (genes listed for only part of it)]
(1) trans,trans-Farnesyl diphosphate => Presqualene diphosphate. Reaction R00702 (SMAC_07413), as in step 1 of reaction sequence 1.
(2) Presqualene diphosphate => Squalene. Reaction R02872 (SMAC_07413), as in step 2 of reaction sequence 1.
(3) Squalene => (S)-2,3-Epoxysqualene. Reaction R02874 (SMAC_00934), as in step 3 of reaction sequence 1.
(4) (S)-2,3-Epoxysqualene => Lanosterol. Reaction R03199 (SMAC_03193), as in step 4 of reaction sequence 1.
(5) Lanosterol => 4,4-Dimethyl-5alpha-cholesta-8,14,24-trien-3beta-ol. Reaction R05640 (SMAC_05737), as in step 5 of reaction sequence 1.
(6) 4,4-Dimethyl-5alpha-cholesta-8,14,24-trien-3beta-ol => 14-Demethyllanosterol. Reaction R05639 (SMAC_04520), as in step 6 of reaction sequence 1.
(7) 14-Demethyllanosterol => 4alpha-Methylzymosterol-4-carboxylate. Reaction R07509 (SMAC_00952), as in step 7 of reaction sequence 1.
(8) 4alpha-Methylzymosterol-4-carboxylate => 3-Keto-4-methylzymosterol. Reaction R07494 (SMAC_04350), as in step 8 of reaction sequence 1.
(9) 3-Keto-4-methylzymosterol => 4alpha-Methylzymosterol. Reaction R07495 (SMAC_07919), as in step 9 of reaction sequence 1.
(10) 4alpha-Methylzymosterol => 4alpha-Carboxy-5alpha-cholesta-8,24-dien-3beta-ol. Reaction R12403 (SMAC_00952), as in step 10 of reaction sequence 1.
(11) 4alpha-Carboxy-5alpha-cholesta-8,24-dien-3beta-ol => Zymosterone. Reaction R12404 (SMAC_04350), as in step 11 of reaction sequence 1.
(12) Zymosterone => Zymosterol. Reaction R12405 (SMAC_07919), as in step 12 of reaction sequence 1.
(13) Zymosterol <=> 5alpha-Cholest-8-en-3beta-ol. Zymosterol + NADPH + H+ <=> 5alpha-Cholest-8-en-3beta-ol + NADP+ (R07498, EC 1.3.1.72). Catalysed by Delta24-sterol reductase: SMAC_03874.
(14) 5alpha-Cholest-8-en-3beta-ol => Lathosterol. Lathosterol <=> 5alpha-Cholest-8-en-3beta-ol (R03353, EC 5.3.3.5). Catalysed by cholestenol Delta-isomerase: SMAC_06475.
(15) Lathosterol => 7-Dehydrocholesterol. Lathosterol + 2 Ferrocytochrome b5 + Oxygen + 2 H+ <=> 7-Dehydrocholesterol + 2 Ferricytochrome b5 + 2 H2O (R07215, EC 1.14.19.20). Catalysed by Delta7-sterol 5-desaturase: SMAC_07109, SMAC_08592.
(16) 7-Dehydrocholesterol => Cholesterol. Reaction R01451 or R01456. No gene is listed for this step.

[Further reactions]
Cycloartenol => 24-Methylidenecycloartanol. Cycloartenol + S-Adenosyl-L-methionine <=> 24-Methylidenecycloartanol + S-Adenosyl-L-homocysteine (R07481, EC 2.1.1.41). Catalysed by sterol 24-C-methyltransferase: SMAC_05969, SMAC_01214.
Obtusifoliol => 4alpha-Methyl-5alpha-ergosta-8,14,24(28)-trien-3beta-ol. Obtusifoliol + 3 [Reduced NADPH---hemoprotein reductase] + 3 Oxygen <=> 4alpha-Methyl-5alpha-ergosta-8,14,24(28)-trien-3beta-ol + Formate + 3 [Oxidized NADPH---hemoprotein reductase] + 4 H2O (R05731, EC 1.14.14.154). Catalysed by sterol 14alpha-demethylase: SMAC_05737.
4alpha-Methyl-5alpha-ergosta-8,14,24(28)-trien-3beta-ol => 4alpha-Methylfecosterol. 4alpha-Methyl-5alpha-ergosta-8,14,24(28)-trien-3beta-ol + NADPH + H+ <=> 4alpha-Methylfecosterol + NADP+ (R07483, EC 1.3.1.70). Catalysed by Delta14-sterol reductase: SMAC_04520.
4alpha-Methylfecosterol <=> 24-Methylenelophenol (R07484, EC 5.3.3.5). Catalysed by cholestenol Delta-isomerase: SMAC_06475.
Delta7-Avenasterol => 5-Dehydroavenasterol. Delta7-Avenasterol + 2 Ferrocytochrome b5 + Oxygen + 2 H+ <=> 5-Dehydroavenasterol + 2 Ferricytochrome b5 + 2 H2O (R07486, EC 1.14.19.20). Catalysed by Delta7-sterol 5-desaturase: SMAC_07109, SMAC_08592.
Isofucosterol => beta-Sitosterol. Isofucosterol + NADPH + H+ <=> beta-Sitosterol + NADP+ (R07488, EC 1.3.1.-). Catalysed by Delta24-sterol reductase: SMAC_03874.
24-Methylenecholesterol => Campesterol. 24-Methylenecholesterol + NADPH + H+ <=> Campesterol + NADP+ (R07493, EC 1.3.1.-). Catalysed by Delta24-sterol reductase: SMAC_03874.
Episterol => 5,7,24(28)-Ergostatrienol. Episterol + 2 Ferrocytochrome b5 + Oxygen + 2 H+ <=> 5,7,24(28)-Ergostatrienol + 2 Ferricytochrome b5 + 2 H2O (R07505). Catalysed by Delta7-sterol 5-desaturase: SMAC_07109, SMAC_08592.
24-Methylenecholesterol => 24-epi-Campesterol. 24-Methylenecholesterol + NADPH + H+ <=> 24-epi-Campesterol + NADP+ (R11096, EC 1.3.1.-). Catalysed by Delta24-sterol reductase: SMAC_03874.
Lanosterol <=> 24,25-Dihydrolanosterol. Lanosterol + NADPH + H+ <=> 24,25-Dihydrolanosterol + NADP+ (R03689, EC 1.3.1.72). Catalysed by Delta24-sterol reductase: SMAC_03874.
Lanosterol => 4,4-Dimethyl-5alpha-cholesta-8,14,24-trien-3beta-ol. Lanosterol + 6 Reduced ferredoxin + 6 H+ + 3 Oxygen <=> 4,4-Dimethyl-5alpha-cholesta-8,14,24-trien-3beta-ol + Formate + 6 Oxidized ferredoxin + 4 H2O (R12323, EC 1.14.15.36). Catalysed by sterol 14alpha-demethylase: SMAC_05737.
14-Demethyllanosterol <=> 4,4-Dimethyl-5alpha-cholesta-8-en-3beta-ol. 14-Demethyllanosterol + NADPH + H+ <=> 4,4-Dimethyl-5alpha-cholesta-8-en-3beta-ol + NADP+ (R07499, EC 1.3.1.72). Catalysed by Delta24-sterol reductase: SMAC_03874.
Zymosterol <=> 5alpha-Cholesta-7,24-dien-3beta-ol (R04804, EC 5.3.3.5). Catalysed by cholestenol Delta-isomerase: SMAC_06475.
7-Dehydrodesmosterol <=> 7-Dehydrocholesterol. 7-Dehydrodesmosterol + NADPH + H+ <=> 7-Dehydrocholesterol + NADP+ (R07507, EC 1.3.1.72). Catalysed by Delta24-sterol reductase: SMAC_03874.
Lathosterol <=> 5alpha-Cholesta-7,24-dien-3beta-ol. Lathosterol + NADP+ <=> 5alpha-Cholesta-7,24-dien-3beta-ol + NADPH + H+ (R05703, EC 1.3.1.72). Catalysed by Delta24-sterol reductase: SMAC_03874.
Cholesterol <=> Desmosterol. Cholesterol + NADP+ <=> Desmosterol + H+ + NADPH (R01457, EC 1.3.1.72). Catalysed by Delta24-sterol reductase: SMAC_03874.
Cholesterol <=> Cholesterol ester. Acyl-CoA + Cholesterol <=> CoA + Cholesterol ester (R01461, EC 2.3.1.26). Catalysed by sterol O-acyltransferase: SMAC_04443, SMAC_06169.
Cholesterol ester => Cholesterol. Cholesterol ester + H2O <=> Cholesterol + Fatty acid (R01462, EC 3.1.1.13). Catalysed by lysosomal acid lipase/cholesteryl ester hydrolase: SMAC_09057; TAG lipase / steryl ester hydrolase / phospholipase A2 / LPA acyltransferase: SMAC_05668.

Name of this pathway: Steroid biosynthesis - Sordaria macrospora
KEGG pathway smp00100
Class: Metabolism > Lipid metabolism

[Modules complete in this genome]
Ergocalciferol biosynthesis, FPP => ergosterol/ergocalciferol (M00102)
